DNA Replication

Organism: Canis familiaris
Source: Reactome R-CFA-69306; GO: DNA-templated DNA replication (GO:0006261)

Inferred computationally, by protein orthology, from the curated human pathway; names of forms and residue numbers follow that pathway's proteins.

PMID: 1579437, 8223461, 10966477, 1536007, 11257218, 12045100

Contains the pathways:
- DNA Replication Pre-Initiation
- Synthesis of DNA
- Strand-asynchronous mitochondrial DNA replication

Participating genes (sub-pathways included) (134): A0A8I3NGV0, A0A8I3NUE4, A0A8I3NWA6, A0A8I3NZV6, A0A8I3P1G9, A0A8I3P6M7, A0A8I3PFZ3, A0A8I3PJW0, A0A8I3PSC0, A0A8I3Q3X7, ADRM1, ANAPC1, ANAPC10, ANAPC11, ANAPC15, ANAPC16, ANAPC4, ANAPC5, ANAPC7, CCNA1, CCNA2, CCNE1, CCNE2, CDC16, CDC26, CDC27, CDC45, CDC6, CDC7, CDK2, CDT1, CUL1, DNA2, FEN1, FZR1, GFRA3, GINS1, GINS2, GINS3, GINS4, GMNN, H2AC16, H2AC4, H2AC6, H2AJ, H2AX, H2AZ2, H2BC10, H2BC15, H2BC2, H2BC21, H2BC26, H2BC27, H2BC3, H3C4, LIG1, LOC100686569, LOC119867697, LOC119876769, LOC119877881, LOC119877882, LOC612779, MCM2, MCM3, MCM4, MCM5, MCM6, MCM7, MCM8, ORC1, ORC2, ORC3, ORC4, ORC5, ORC6, PCNA, POLA1, POLA2, POLD2, POLD3, POLD4, POLE, POLE2, POLE3, POLE4, POLG, POLG2, POLRMT, PRIM1, PRIM2, PSMA1, PSMA2, PSMA3, PSMA4, PSMA5, PSMA7, PSMB1, PSMB2, PSMB3, PSMB5, PSMB6, PSMB7, PSMC1, PSMC2, PSMC3, PSMC4, PSMC5, PSMC6, PSMD1, PSMD11, PSMD12, PSMD13, PSMD2, PSMD3, PSMD6, PSMD7, PSMD8, RBX1, RFC1, RFC2, RFC3, RFC4, RFC5, RPA1, RPA2, RPA3, RPS27A, SSBP1, TMEM210, TWNK, UBA52, UBE2C, UBE2E1, UBE2S